L-homocysteine biosynthesis in Endobacter medicaginis

Class: Amino-acid biosynthesis. Proteins placed by automatic annotation (unreviewed entries).

Sub-pathway: L-homocysteine from S-adenosyl-L-homocysteine
Step 1 of 1: adenosylhomocysteinase (EC 3.13.2.1). Genes: ahcY (FHR90_000120, A0A839UV81)
  S-adenosyl-L-homocysteine + H2O = L-homocysteine + adenosine [RHEA:21708]
